Pentose phosphate pathway in Agromyces kandeliae

Class: Carbohydrate degradation. Proteins placed by automatic annotation (unreviewed entries).

Sub-pathway: D-glyceraldehyde 3-phosphate and beta-D-fructose 6-phosphate from D-ribose 5-phosphate and D-xylulose 5-phosphate (non-oxidative stage)
Step 2 of 3: transaldolase (EC 2.2.1.2). Genes: tal (GJR97_14480, A0A6L5R4N6)
  D-sedoheptulose 7-phosphate + D-glyceraldehyde 3-phosphate = D-erythrose 4-phosphate + beta-D-fructose 6-phosphate [RHEA:17053]

Sub-pathway: D-ribulose 5-phosphate from D-glucose 6-phosphate (oxidative stage)
Step 1 of 3: glucose-6-phosphate dehydrogenase (NADP(+)) (EC 1.1.1.49); glucose-6-phosphate dehydrogenase [NAD(P)(+)] (EC 1.1.1.363). Genes: zwf (GJR97_14490, A0A6L5R4D4), zwf (GJR97_16640, A0A6L5R623)
  D-glucose 6-phosphate + NADP(+) = 6-phospho-D-glucono-1,5-lactone + NADPH + H(+) [RHEA:15841]
Step 2 of 3: 6-phosphogluconolactonase (EC 3.1.1.31). Genes: pgl (GJR97_14500, A0A6L5R4J1)
  6-phospho-D-glucono-1,5-lactone + H2O = 6-phospho-D-gluconate + H(+) [RHEA:12556]
Step 3 of 3: phosphogluconate dehydrogenase (NADP(+)-dependent, decarboxylating) (EC 1.1.1.44). Genes: gndA (GJR97_17550, A0A6L5R7L4)
  6-phospho-D-gluconate + NADP(+) = D-ribulose 5-phosphate + CO2 + NADPH [RHEA:10116]
